Organism: Kordia periserrulae. Proteins placed by automatic annotation (unreviewed entries).

Sub-pathway: 2-amino-4-hydroxy-6-hydroxymethyl-7,8-dihydropteridine diphosphate from 7,8-dihydroneopterin triphosphate
Step 3 of 4: dihydroneopterin aldolase (EC 4.1.2.25). Genes: C8N46_106138 (A0A2T6BWN7)
  7,8-dihydroneopterin = 6-hydroxymethyl-7,8-dihydropterin + glycolaldehyde [RHEA:10540]

Sub-pathway: 7,8-dihydrofolate from 2-amino-4-hydroxy-6-hydroxymethyl-7,8-dihydropteridine diphosphate and 4-aminobenzoate
Step 1 of 2: dihydropteroate synthase (EC 2.5.1.15). Genes: C8N46_10919 (A0A2T6BTN1)
  (7,8-dihydropterin-6-yl)methyl diphosphate + 4-aminobenzoate = 7,8-dihydropteroate + diphosphate [RHEA:19949]

Not placed at a step:
Other members. Genes: C8N46_101323 (A0A2T6C5V9), C8N46_101392 (A0A2T6C638)

Pathway: tetrahydrofolate biosynthesis (cofactor biosynthesis) in Kordia periserrulae.
